Transport in Staphylococcus croceilyticus
Subsystem of 319942.14 (emmamglass/ProbioticsAndWomensHealth), a genome-scale metabolic model of Staphylococcus croceilyticus. It holds 42 reactions.
The model file names no subsystems; reactions are grouped by the subsystem or pathway that their identifiers have in BiGG, VMH, KEGG or MetaCyc, so a group may be only a fragment of its pathway.

1. Oxaloacetate Decarboxylase (na pump) (rxn30509_c)
   Oxaloacetate [extracellular] + H+ [extracellular] + 2 Na+ [extracellular] <=> 2 Na+ [cytosol] + CO2 [cytosol] + Pyruvate [cytosol]

2. Cotransport of L-histidine and H+ (rxn44825_c)
   2 L-Histidine [extracellular] + 2 H+ [extracellular] <=> 2 L-Histidine [cytosol] + 2 H+ [cytosol]

3. Trans-Rxnavi-26458.Ce.Brachyexp.Deoxyadenosine_Deoxyadenosine (rxn10939_c)
   Deoxyadenosine [extracellular] <=> Deoxyadenosine [cytosol]

4. deoxycytidine transport via diffusion (extracellular to periplasm) (rxn08317_c)
   Deoxycytidine [extracellular] <=> Deoxycytidine [cytosol]

5. Pantothenate transport via diffusion (rxn34523_c)
   PAN [extracellular] <=> PAN [cytosol]

6. L-proline transport via diffusion (extracellular to periplasm) (rxn09193_c)
   L-Proline [extracellular] <=> L-Proline [cytosol]

7. Chloride/Proton Antiport (rxn08233_c)
   2 Cl- [extracellular] + H+ [extracellular] <=> H+ [cytosol] + 2 Cl- [cytosol]

8. Abc-Type Manganese Permease Complex (rxn05149_c), EC 3.6.3.35, 3.A.1.15.-, 7.2.2.c
   Mn2+ [extracellular] + H2O [extracellular] + ATP [cytosol] <=> Mn2+ [cytosol] + ADP [cytosol] + Phosphate [cytosol] + H+ [cytosol]

9. Mg2+-Importing Atpase (rxn08924_c), EC 3.6.3.2, 7.2.2.m
   Mg [extracellular] + H2O [extracellular] + ATP [cytosol] => ADP [cytosol] + Phosphate [cytosol] + H+ [cytosol] + Mg [cytosol]

10. calcium efflux  via ABC system (rxn05513_c), EC 3.6.3.-, 3.6.3.8, 7.2.2.h
   Ca2+ [extracellular] + H2O [extracellular] + ATP [cytosol] <=> ADP [cytosol] + Phosphate [cytosol] + Ca2+ [cytosol] + H+ [cytosol]

11. Monosaccharide-Transporting Atpase (rxn05549_c), EC 3.6.3.17
   Thyminose [extracellular] + H2O [extracellular] + ATP [cytosol] => ADP [cytosol] + Phosphate [cytosol] + H+ [cytosol] + Thyminose [cytosol]

12. Light_rxn_2 (rxn31585_c)
   3 Phosphate [extracellular] + 3 ADP [cytosol] + 14 H+ [extracellular] <=> 3 H2O [cytosol] + 3 ATP [cytosol] + 11 H+ [cytosol]

13. Nicotinamide Transport (rxn10867_c)
   Nicotinamide [extracellular] <=> Nicotinamide [cytosol]

14. Cotransport of L-methionine and H+ (rxn47471_c)
   2 L-Methionine [extracellular] + 2 H+ [extracellular] <=> 2 L-Methionine [cytosol] + 2 H+ [cytosol]

15. Riboflavin permease (rxn05224_c)
   Riboflavin [extracellular] <=> Riboflavin [cytosol]

16. Cotransport of L-phenylalanine and H+ (rxn40745_c)
   2 L-Phenylalanine [extracellular] + 2 H+ [extracellular] <=> 2 L-Phenylalanine [cytosol] + 2 H+ [cytosol]

17. cobalt (Co+2) transport out via proton antiport (periplasm) (rxn08240_c)
   H+ [extracellular] + Co2+ [extracellular] <=> H+ [cytosol] + Co2+ [cytosol]

18. Thiamine Transport Via Abc System (rxn05177_c), EC 7.6.2.p
   Thiamin [extracellular] + H2O [extracellular] + ATP [cytosol] => ADP [cytosol] + Phosphate [cytosol] + H+ [cytosol] + Thiamin [cytosol]

19. Cotransport of L-leucine and H+ (rxn46214_c)
   2 H+ [extracellular] + 2 L-Leucine [extracellular] <=> 2 H+ [cytosol] + 2 L-Leucine [cytosol]

20. nitrite Reductase (Ubiquinole-8, periplasm) (rxn09018_c)
   3 Ubiquinol-8 [extracellular] + H+ [extracellular] + Nitrite [extracellular] => 2 H2O [cytosol] + NH3 [cytosol] + 3 Ubiquinone-8 [cytosol]

21. Nonpolar-Amino-Acid-Transporting Atpase (rxn05165_c), EC 3.6.3.22
   L-Proline [extracellular] + H2O [extracellular] + ATP [cytosol] => ADP [cytosol] + Phosphate [cytosol] + H+ [cytosol] + L-Proline [cytosol]

22. JM_Cre_733 (rxn34088_c)
   Oxaloacetate [extracellular] + H+ [extracellular] + Citrate [extracellular] <=> Oxaloacetate [cytosol] + H+ [cytosol] + Citrate [cytosol]

23. nitrate transport in via proton symport (rxn05627_c)
   H+ [extracellular] + Nitrate [extracellular] <=> H+ [cytosol] + Nitrate [cytosol]

24. Trans-Rxnbwi-115637.Ce.Maizeexp.Trp_Trp (rxn05663_c), EC 2.A.3.1.-
   L-Tryptophan [extracellular] + H+ [extracellular] <=> L-Tryptophan [cytosol] + H+ [cytosol]

25. Biotin uptake (rxn09693_c)
   H+ [extracellular] + BIOT [extracellular] <=> H+ [cytosol] + BIOT [cytosol]

26. Trithionate Reductase (rxn30532_c)
   Trithionate [extracellular] + Ubiquinol-8 [extracellular] <=> Sulfite [cytosol] + H2S2O3 [cytosol] + Ubiquinone-8 [cytosol]

27. Light_rxn_1 (rxn31584_c)
   2 NADPH [cytosol] + O2 [cytosol] + 14 H+ [cytosol] => 2 H2O [extracellular] + 2 NADP [cytosol] + 12 H+ [extracellular]

28. Trans-Rxnbwi-115637.Ce.Maizeexp.Val_Val (rxn05669_c)
   H+ [extracellular] + L-Valine [extracellular] <=> H+ [cytosol] + L-Valine [cytosol]

29. Trans-Rxnbwi-115637.Ce.Maizeexp.Tyr_Tyr (rxn05301_c), EC 2.A.3.1.-
   L-Tyrosine [extracellular] + H+ [extracellular] <=> H+ [cytosol] + L-Tyrosine [cytosol]

30. Pyridoxine active transporter (COG3601_c)
   H2O [cytosol] + ATP [cytosol] + Pyridoxol [extracellular] => ADP [cytosol] + Phosphate [cytosol] + H+ [cytosol] + Pyridoxol [cytosol]

31. Cotransport of L-cysteine and H+ (rxn47074_c)
   2 H+ [extracellular] + 2 L-Cysteine [extracellular] <=> 2 H+ [cytosol] + 2 L-Cysteine [cytosol]

32. Asparagine/Na+ symporter (rxn34491_c)
   L-Asparagine [extracellular] + Na+ [extracellular] <=> L-Asparagine [cytosol] + Na+ [cytosol]

33. D-Glucose Transport Via Pep:Pyr Pts (rxn05226_c)
   D-Glucose [extracellular] + Phosphoenolpyruvate [cytosol] => Pyruvate [cytosol] + D-glucose-6-phosphate [cytosol]

34. aspartate-glutamate peroxisomal shuttle (rxn09865_c)
   L-Glutamate [extracellular] + L-Aspartate [extracellular] <=> L-Glutamate [cytosol] + L-Aspartate [cytosol]

35. Cotransport of L-glycine and H+ (rxn42058_c)
   2 Glycine [extracellular] + 2 H+ [extracellular] <=> 2 Glycine [cytosol] + 2 H+ [cytosol]

36. L-Lysine Transport Out Via Proton Antiport Reversible (rxn05305_c)
   L-Lysine [extracellular] + H+ [extracellular] <=> L-Lysine [cytosol] + H+ [cytosol]

37. L-Isoleucine Transport In Via Sodium Symport (rxn05241_c)
   L-Isoleucine [extracellular] + Na+ [extracellular] <=> L-Isoleucine [cytosol] + Na+ [cytosol]

38. Cotransport of L-serine and H+ (rxn42988_c)
   2 L-Serine [extracellular] + 2 H+ [extracellular] <=> 2 L-Serine [cytosol] + 2 H+ [cytosol]

39. Folate Transport Via Proton Simport (rxn05255_c)
   Folate [extracellular] + H+ [extracellular] <=> H+ [cytosol] + Folate [cytosol]

40. sodium independent glutamine/arginine exchange (rxn27379_c)
   L-Arginine [extracellular] + L-Glutamine [extracellular] <=> L-Arginine [cytosol] + L-Glutamine [cytosol]

41. Cotransport of L-alanine and H+ (rxn47859_c)
   2 L-Alanine [extracellular] + 2 H+ [extracellular] <=> 2 L-Alanine [cytosol] + 2 H+ [cytosol]

42. L-threonine  via sodium symport (periplasm) (rxn09306_c)
   L-Threonine [extracellular] + Na+ [extracellular] <=> L-Threonine [cytosol] + Na+ [cytosol]